Organism: Kribbella capetownensis. Proteins placed by automatic annotation (unreviewed entries).

Sub-pathway: isocitrate from oxaloacetate
Step 1 of 2: citrate synthase (unknown stereospecificity) (EC 2.3.3.16); citrate (Si)-synthase (EC 2.3.3.1). Genes: E0H75_34545 (A0A4R0JCW9), E0H75_10130 (A0A4R0K7W5)
  oxaloacetate + acetyl-CoA + H2O = citrate + CoA + H(+) [RHEA:16845]
Step 2 of 2: aconitate hydratase (EC 4.2.1.3). Genes: acnA (E0H75_38880, A0A4R0J3L9), acnA (E0H75_15720, A0A4V6N4K0)
  citrate = D-threo-isocitrate [RHEA:10336]

Sub-pathway: succinyl-CoA from 2-oxoglutarate (dehydrogenase route)
Step 1 of 1: dihydrolipoyllysine-residue succinyltransferase (EC 2.3.1.61); oxoglutarate dehydrogenase (succinyl-transferring) (EC 1.2.4.2). Genes: E0H75_25430 (A0A4R0JNB3)
  N(6)-[(R)-dihydrolipoyl]-L-lysyl-[protein] + succinyl-CoA = N(6)-[(R)-S(8)-succinyldihydrolipoyl]-L-lysyl-[protein] + CoA [RHEA:15213]
  N(6)-[(R)-lipoyl]-L-lysyl-[protein] + 2-oxoglutarate + H(+) = N(6)-[(R)-S(8)-succinyldihydrolipoyl]-L-lysyl-[protein] + CO2 [RHEA:12188]

Sub-pathway: succinate from succinyl-CoA (ligase route)
Step 1 of 1: succinate--CoA ligase (ADP-forming) (EC 6.2.1.5); succinate--CoA ligase (GDP-forming) (EC 6.2.1.4). Genes: sucC (E0H75_30055, A0A4R0JG47), sucD (E0H75_10950, A0A4R0JVQ5), sucC (E0H75_10955, A0A4R0JZA5), sucD (E0H75_30050, A0A4V2M723)
  succinate + ATP + CoA = succinyl-CoA + ADP + phosphate [RHEA:17661]
  GTP + succinate + CoA = succinyl-CoA + GDP + phosphate [RHEA:22120]

Sub-pathway: fumarate from succinate (eukaryal route)
Step 1 of 1: succinate dehydrogenase (EC 1.3.5.1). Genes: E0H75_29735 (A0A4R0JUK4)
  a quinone + succinate = fumarate + a quinol [RHEA:40523]

Sub-pathway: (S)-malate from fumarate
Step 1 of 1: fumarate hydratase (EC 4.2.1.2). Genes: fumC (E0H75_27320, A0A4R0JP68)
  (S)-malate = fumarate + H2O [RHEA:12460]

Not placed at a step:
Other members. Genes: E0H75_34550 (A0A4R0JGC8), E0H75_19560 (A0A4R0JNF7), E0H75_10345 (A0A4R0JT62), E0H75_39230 (A0A4V2M5I6)

Pathway: tricarboxylic acid cycle (carbohydrate metabolism) in Kribbella capetownensis.
